Teichoic acid biosynthesis in Companilactobacillus ginsenosidimutans

Class: Cell wall biogenesis. Proteins placed by automatic annotation (unreviewed entries).

Member: N-acetylglucosaminyldiphosphoundecaprenol N-acetyl-beta-D-mannosaminyltransferase (EC 2.4.1.187). Genes: ABM34_11345 (A0A0H4QI16)
  UDP-N-acetyl-alpha-D-mannosamine + N-acetyl-alpha-D-glucosaminyl-di-trans,octa-cis-undecaprenyl diphosphate = N-acetyl-beta-D-mannosaminyl-(1->4)-N-acetyl-alpha-D-glucosaminyl di-trans,octa-cis-undecaprenyl diphosphate + UDP + H(+) [RHEA:16053]
